MapMan bin: RNA processing > RNA modification > mRNA methylation > N6-methyladenosine demethylation > demethylase (ALKBH9)
Species: Arabidopsis thaliana
Database: MapMan bin assignment (PLAZA 5.0)
Identifier: 16.5.8.3.1
Parent bin: RNA processing > RNA modification > mRNA methylation > N6-methyladenosine demethylation

Genes assigned to this bin (3):
- AT1G48980 (2-oxoglutarate (2OG) and Fe(II)-dependent oxygenase superfamily protein)
- AT2G17970 (2-oxoglutarate (2OG) and Fe(II)-dependent oxygenase superfamily protein)
- AT4G36090 (oxidoreductase, 2OG-Fe(II) oxygenase family protein)
